Organism: Lentilactobacillus kefiri. Proteins placed by automatic annotation (unreviewed entries).

Sub-pathway: 2-amino-4-hydroxy-6-hydroxymethyl-7,8-dihydropteridine diphosphate from 7,8-dihydroneopterin triphosphate
Step 3 of 4: dihydroneopterin aldolase (EC 4.1.2.25). Genes: folB (LKE01_01710, A0A511DR74)
  7,8-dihydroneopterin = 6-hydroxymethyl-7,8-dihydropterin + glycolaldehyde [RHEA:10540]
Step 4 of 4: 2-amino-4-hydroxy-6-hydroxymethyldihydropteridine diphosphokinase (EC 2.7.6.3); GTP cyclohydrolase I (EC 3.5.4.16). Genes: folKE (LKE01_01720, A0A511DR80)
  6-hydroxymethyl-7,8-dihydropterin + ATP = (7,8-dihydropterin-6-yl)methyl diphosphate + AMP + H(+) [RHEA:11412]
  GTP + H2O = 7,8-dihydroneopterin 3'-triphosphate + formate + H(+) [RHEA:17473]

Sub-pathway: 7,8-dihydrofolate from 2-amino-4-hydroxy-6-hydroxymethyl-7,8-dihydropteridine diphosphate and 4-aminobenzoate
Step 1 of 2: dihydropteroate synthase (EC 2.5.1.15). Genes: folP (LKE01_01740, A0A511DU87)
  (7,8-dihydropterin-6-yl)methyl diphosphate + 4-aminobenzoate = 7,8-dihydropteroate + diphosphate [RHEA:19949]

Sub-pathway: 5,6,7,8-tetrahydrofolate from 7,8-dihydrofolate
Step 1 of 1: dihydrofolate reductase (EC 1.5.1.3). Genes: folA (LKE01_01280, A0A511DW17)
  (6S)-5,6,7,8-tetrahydrofolate + NADP(+) = 7,8-dihydrofolate + NADPH + H(+) [RHEA:15009]

Pathway: tetrahydrofolate biosynthesis (cofactor biosynthesis) in Lentilactobacillus kefiri.
